Protein modification > glycosylation > N-linked glycosylation > dolichol-phosphate-linked oligosaccharide precursor assembly > alpha-1,3-mannosyltransferase (ALG3)
Pisum sativum, MapMan bin assignment (PLAZA 5.0)

Identifier: 18.1.1.4.7
Parent bin: Protein modification > glycosylation > N-linked glycosylation > dolichol-phosphate-linked oligosaccharide precursor assembly

Genes assigned to this bin (1):
- Psat3g022520
